3,4-dihydroxybenzoate biosynthesis in Agrobacterium deltaense NCPPB 1641

Class: Aromatic compound metabolism. Proteins placed by automatic annotation (unreviewed entries).

Sub-pathway: 3,4-dihydroxybenzoate from 3-dehydroquinate
Step 2 of 2: 3-dehydroshikimate dehydratase (EC 4.2.1.118). Genes: AGR7A_Lc10334 (A0A1S7TSQ9)
  3-dehydroshikimate = 3,4-dihydroxybenzoate + H2O [RHEA:24848]
